Organism: Musa acuminata
Source: MapMan bin assignment (PLAZA 5.0)

Genes assigned to this bin (1):
- Ma08_g15040

MapMan bin: Protein biosynthesis > organelle machinery > plastidial ribosome > plastidial ribosome-associated proteins > hibernation-promoting factor (PSRP1)
Identifier: 17.7.2.3.1
Parent bin: Protein biosynthesis > organelle machinery > plastidial ribosome > plastidial ribosome-associated proteins
